Haemophilus pittmaniae NCTC13334

Carbohydrate-active enzymes of this genome, by CAZy family (locus or protein name [GenBank protein]).
Taxonomy ID: 249188
Lineage: cellular organisms; Bacteria; Pseudomonadati; Pseudomonadota; Gammaproteobacteria; Pasteurellales; Pasteurellaceae; Haemophilus
Glycoside Hydrolases (GH) in 16 proteins; GlycosylTransferases (GT) in 38 proteins; Carbohydrate Esterases (CE) in 3 proteins; Carbohydrate-Binding Modules (CBM) in 5 proteins

GH2
  SAMEA4384241_01930 (EbgA) [SNV88666.1]
GH3
  SAMEA4384241_02066 (NagZ) [SNV89744.1]
GH20
  SAMEA4384241_01478 (StrH) [SNV82802.1]
GH23
  SAMEA4384241_01362 (SlT) [SNV80749.1]
  SAMEA4384241_00238 (MltF) [SNV62457.1]
  SAMEA4384241_00277 (EmtA) [SNV63049.1]
GH24
  SAMEA4384241_00564 [SNV67232.1]
GH32
  SAMEA4384241_01935 (ScrB) [SNV88832.1]
GH77
  SAMEA4384241_01551 (Malq_2) [SNV83778.1]
  SAMEA4384241_01334 (Malq_1) [SNV80349.1]
GH102
  SAMEA4384241_01998 (MltA) [SNV89309.1]
GH103
  SAMEA4384241_01494 (MltB) [SNV82998.1]
GHnc
  NCTC13334_00497 (YceG) [SNV66391.1]
GT1
  SAMEA4384241_01027 (fragment) [SNV72975.1]
  SAMEA4384241_01028 (fragment) [SNV72989.1]
GT2
  SAMEA4384241_00389 [SNV64517.1]
  SAMEA4384241_00985 (LgtF) [SNV72395.1]
  SAMEA4384241_01004 (PgaC) [SNV72619.1]
  SAMEA4384241_01493 (IcaA) [SNV82984.1]
  SAMEA4384241_00338 (LgtF) [SNV63823.1]
  SAMEA4384241_01492 (LsgE) [SNV82970.1]
  SAMEA4384241_00997 (Glft1) [SNV72532.1]
GT5
  SAMEA4384241_01555 (GlgA) [SNV83817.1]
GT6+GT32
  SAMEA4384241_00984 [SNV72382.1]
GT8
  SAMEA4384241_00264 (LgtC) [SNV62841.1]
GT9
  SAMEA4384241_00699 (RfaF) [SNV68590.1]
  SAMEA4384241_00273 (LbgB) [SNV62995.1]
  SAMEA4384241_00282 (RfaQ) [SNV63095.1]
  SAMEA4384241_00697 (RfaC) [SNV68576.1]
  SAMEA4384241_00866 (WaaQ) [SNV70684.1]
GT19
  SAMEA4384241_00943 (LpxB) [SNV71720.1]
GT25
  SAMEA4384241_01490 [SNV82943.1]
  SAMEA4384241_01103 (LpsA) [SNV77258.1]
  SAMEA4384241_01619 (Lic2A) [SNV84576.1]
GT28
  SAMEA4384241_01199 (MurG) [SNV78346.1]
GT30
  SAMEA4384241_00337 (WaaA) [SNV63807.1]
GT32
  SAMEA4384241_00290 [SNV63132.1]
GT35
  SAMEA4384241_01556 (MalP) [SNV83830.1]
  SAMEA4384241_01335 (GlgP) [SNV80365.1]
GT41
  SAMEA4384241_00677 [SNV68451.1]
GT51
  SAMEA4384241_01450 (MrcB) [SNV82595.1]
  SAMEA4384241_00701 (MrcA) [SNV68606.1]
  SAMEA4384241_01360 (PbpD) [SNV80722.1]
GT111
  NCTC13334_00998 [SNV72542.1]
GT119
  NCTC13334_01198 (FtsW) [SNV78334.1]
  NCTC13334_00968 (MrdB) [SNV72114.1]
GT121
  NCTC13334_00867 (RfaL) [SNV70697.1]
GT129
  NCTC13334_01491 [SNV82954.1]
GTnc+GT2
  SAMEA4384241_00879 (HyaD) [SNV70852.1]
CE4+GH153
  SAMEA4384241_01005 (PgaB) [SNV72629.1]
CE9
  SAMEA4384241_00451 (NagA) [SNV65775.1]
CE11
  SAMEA4384241_01205 (LpxC) [SNV78435.1]
CBM48+GH13
  SAMEA4384241_01552 (GlgB) [SNV83785.1]
  SAMEA4384241_01553 (GlgX) [SNV83797.1]
CBM50
  SAMEA4384241_00298 (Nlpd_1) [SNV63240.1]
  SAMEA4384241_00176 (YgaU) [SNV60991.1]
CBM50+CBM50+CBM50
  SAMEA4384241_01975 (AmiB) [SNV89129.1]